MapMan bin: Protein biosynthesis > translation elongation > eEF1 aminoacyl-tRNA binding factor activity > aminoacyl-tRNA binding factor (eEF1A)
Species: Salvia bowleyana
Database: MapMan bin assignment (PLAZA 5.0)
Identifier: 17.5.1.1
Parent bin: Protein biosynthesis > translation elongation > eEF1 aminoacyl-tRNA binding factor activity

Genes assigned to this bin (7):
- SalBow3G0447
- SalBow3G1237
- SalBow3G1432
- SalBow3G1552
- SalBow3G2432
- SalBow8G1565
- SalBow8G3566
